L-cysteine biosynthesis in Smittium megazygosporum

Class: Amino-acid biosynthesis. Proteins placed by automatic annotation (unreviewed entries).

Sub-pathway: L-cysteine from L-homocysteine and L-serine
Step 1 of 2: cystathionine beta-synthase (EC 4.2.1.22). Genes: BB560_002005 (A0A2T9ZG25)
  L-homocysteine + L-serine = L,L-cystathionine + H2O [RHEA:10112]
